Organism: Pseudideonella sakaiensis. Proteins placed by automatic annotation (unreviewed entries).

Sub-pathway: S-adenosyl-L-methionine from L-methionine
Step 1 of 1: methionine adenosyltransferase (EC 2.5.1.6). Genes: metK (ISF6_5132, A0A0K8P7Q8)
  L-methionine + ATP + H2O = S-adenosyl-L-methionine + phosphate + diphosphate [RHEA:21080]

Pathway: S-adenosyl-L-methionine biosynthesis (amino-acid biosynthesis) in Pseudideonella sakaiensis.
